A KEGG organism pathway
Organism: Brevibacillus borstelensis (Prokaryotes > Bacteria > Bacilli > Brevibacillus)
Genes are placed on KEGG's reference pathway by orthology. The organism may not use every step.
Only part of this genome's gene assignments is listed here.

Reactions:
GTP => 2,5-Diamino-6-(5-phospho-D-ribosylamino)pyrimidin-4(3H)-one. GTP + 4 H2O <=> Formate + 2,5-Diamino-6-(5-phospho-D-ribosylamino)pyrimidin-4(3H)-one + 2 Orthophosphate (R00425, EC 3.5.4.25). Catalysed by 3,4-dihydroxy 2-butanone 4-phosphate synthase / GTP cyclohydrolase II: RFB14_04870.
2,5-Diamino-6-(5-phospho-D-ribosylamino)pyrimidin-4(3H)-one => 5-Amino-6-(5'-phosphoribosylamino)uracil. 2,5-Diamino-6-(5-phospho-D-ribosylamino)pyrimidin-4(3H)-one + H2O <=> 5-Amino-6-(5'-phosphoribosylamino)uracil + Ammonia (R03459, EC 3.5.4.26). Catalysed by diaminohydroxyphosphoribosylaminopyrimidine deaminase / 5-amino-6-(5-phosphoribosylamino)uracil reductase: ribD (RFB14_04860).
5-Amino-6-(5'-phosphoribosylamino)uracil => 5-Amino-6-(5'-phospho-D-ribitylamino)uracil. 5-Amino-6-(5'-phospho-D-ribitylamino)uracil + NADP+ <=> 5-Amino-6-(5'-phosphoribosylamino)uracil + NADPH + H+ (R03458, EC 1.1.1.193). Catalysed by diaminohydroxyphosphoribosylaminopyrimidine deaminase / 5-amino-6-(5-phosphoribosylamino)uracil reductase: ribD.
D-Ribulose 5-phosphate => L-3,4-Dihydroxybutan-2-one 4-phosphate. D-Ribulose 5-phosphate <=> L-3,4-Dihydroxybutan-2-one 4-phosphate + Formate (R07281, EC 4.1.99.12). Catalysed by 3,4-dihydroxy 2-butanone 4-phosphate synthase / GTP cyclohydrolase II: RFB14_04870.
5-Amino-6-(1-D-ribitylamino)uracil + L-3,4-Dihydroxybutan-2-one 4-phosphate => 6,7-Dimethyl-8-(D-ribityl)lumazine. 5-Amino-6-(1-D-ribitylamino)uracil + L-3,4-Dihydroxybutan-2-one 4-phosphate <=> 6,7-Dimethyl-8-(D-ribityl)lumazine + 2 H2O + Orthophosphate (R04457, EC 2.5.1.78). Catalysed by 6,7-dimethyl-8-ribityllumazine synthase: ribE (RFB14_04875).
Riboflavin => FMN. ATP + Riboflavin <=> ADP + FMN (R00549, EC 2.7.1.26). Catalysed by riboflavin kinase / FMN adenylyltransferase: RFB14_11385.
FMN => FAD. ATP + FMN <=> Diphosphate + FAD (R00161, EC 2.7.7.2). Catalysed by riboflavin kinase / FMN adenylyltransferase: RFB14_11385.
Dimethylallyl phosphate + Reduced FMN => Prenylated FMNH2. Dimethylallyl phosphate + Reduced FMN <=> Prenylated FMNH2 + Orthophosphate (R11225, EC 2.5.1.129). Catalysed by flavin prenyltransferase: RFB14_14630.
Prenol => Dimethylallyl phosphate. Prenol + ATP <=> Dimethylallyl phosphate + ADP (R12897, EC 2.7.1.-). Catalysed by hydroxyethylthiazole kinase: thiM (RFB14_09465).

The pathway described above: Riboflavin metabolism - Brevibacillus borstelensis
KEGG pathway bbor00740
Class: Metabolism > Metabolism of cofactors and vitamins
